Thiamine biosynthesis in Rickettsiales endosymbiont of Stachyamoeba lipophora RICK01

Genome GCF_003932735.1 (Alphaproteobacteria); 1 of 11 orthologous groups present.

- ThiN, Thiamine pyrophosphokinase (COG1564; EC 2.7.6.2): EF513_RS07650 (WP_125216803.1, 207 aa)
Not found in this genome: ThiC (COG0422), ThiD (COG0351), ThiS (COG2104), ThiE (COG0352), ThiI (COG0301), ThiG (COG2022), ThiH (COG1060), ThiL (COG0611), ThiM (COG2145), ThiR (COG1992)
